Propanoate metabolism in Campylobacter jejuni CJM1cam
Subsystem of AGORA2 Campylobacter jejuni CJM1cam, a genome-scale metabolic model of Campylobacter jejuni CJM1cam, version 2.01. It holds 3 reactions and 3 genes.

1. Acetate Coenzyme A Ligase (ADP-Forming) (ACCOAL), EC 6.2.1.13
   ATP + CoA + Propionate → ADP + phosphate + Propanoyl-CoA  (cytosol)
   Genes: unknown gene and Campylobacter_jejuni_CJM1cam__.RAST.CDS.1444

2. Phosphate acetyltransferase (PTA2), EC 2.3.1.8
   phosphate + Propanoyl-CoA → CoA + Propanoyl phosphate  (cytosol)
   Genes: Campylobacter_jejuni_CJM1cam__.RAST.CDS.659

3. Propionate kinase (PPAKr), EC 2.7.2.1
   ADP + Propanoyl phosphate ⇌ ATP + Propionate  (cytosol)
   Genes: Campylobacter_jejuni_CJM1cam__.RAST.CDS.660